Ubiquinone and other terpenoid-quinone biosynthesis - Vanderwaltozyma polyspora
KEGG pathway vpo00130
Organism: Vanderwaltozyma polyspora (Eukaryotes > Fungi > Ascomycetes > Saccharomycetes)
Genes are placed on KEGG's reference pathway by orthology. The organism may not use every step.
Class: Metabolism > Metabolism of cofactors and vitamins

Ubiquinone (UQ), also called coenzyme Q, and plastoquinone (PQ) are electron carriers in oxidative phosphorylation and photosynthesis, respectively. The quinoid nucleus of ubiquinone is derived from the shikimate pathway; 4-hydroxybenzoate is directly formed from chorismate in bacteria, while it can be formed from either chorismate or tyrosine in yeast. The following biosynthesis of terpenoid moiety involves reactions of prenylation, decarboxylation, and three hydroxylations alternating with three methylations. The order of these reactions are somewhat different between bacteria and yeast. Phylloquinone (vitamin K1), menaquinone (vitamin K2), and tocopherol (vitamin E) are fat-soluble vitamins. Phylloquinone is a compound present in all photosynthetic plants serving as a cofactor for photosystem I-mediated electron transport. Menaquinone is an obligatory component of the electron-transfer pathway in bacteria.

Ubiquinone biosynthesis, eukaryotes, 4-hydroxybenzoate + polyprenyl-PP => ubiquinone (module M00128, complete in this genome)
(1) 4-Hydroxybenzoate + all-trans-Polyprenyl diphosphate => 4-Hydroxy-3-polyprenylbenzoate. all-trans-Polyprenyl diphosphate + 4-Hydroxybenzoate <=> 4-Hydroxy-3-polyprenylbenzoate + Diphosphate (R05000, EC 2.5.1.39). Catalysed by 4-hydroxybenzoate polyprenyltransferase: Kpol_1028p25.
(2) 4-Hydroxy-3-polyprenylbenzoate => 3,4-Dihydroxy-5-polyprenylbenzoate. 4-Hydroxy-3-polyprenylbenzoate + 2 Reduced [2Fe-2S] ferredoxin + Oxygen + 2 H+ <=> 3,4-Dihydroxy-5-polyprenylbenzoate + 2 Oxidized [2Fe-2S] ferredoxin + H2O (R08770, EC 1.14.15.45). Catalysed by 4-hydroxy-3-polyprenylbenzoate 5-hydroxylase / 2-methoxy-6-polyprenylphenol 4-hydroxylase: Kpol_2000p43.
(3) 3,4-Dihydroxy-5-polyprenylbenzoate => 3-Methoxy-4-hydroxy-5-polyprenylbenzoate. 3,4-Dihydroxy-5-polyprenylbenzoate + S-Adenosyl-L-methionine <=> 3-Methoxy-4-hydroxy-5-polyprenylbenzoate + S-Adenosyl-L-homocysteine (R08771, EC 2.1.1.114). Catalysed by polyprenyldihydroxybenzoate methyltransferase / 3-demethylubiquinol 3-O-methyltransferase: Kpol_1053p29.
(4) 3-Methoxy-4-hydroxy-5-polyprenylbenzoate => 2-Polyprenyl-6-methoxyphenol. 3-Methoxy-4-hydroxy-5-polyprenylbenzoate <=> 2-Polyprenyl-6-methoxyphenol + CO2 (R08772, EC 4.1.1.130). Catalysed by 4-hydroxy-3-methoxy-5-polyprenylbenzoate decarboxylase: Kpol_1064p59.
(5) 2-Polyprenyl-6-methoxyphenol => 2-Methoxy-6-all-trans-polyprenyl-1,4-benzoquinol. 2-Polyprenyl-6-methoxyphenol + 2 Reduced [2Fe-2S] ferredoxin + Oxygen + 2 H+ <=> 2-Methoxy-6-all-trans-polyprenyl-1,4-benzoquinol + 2 Oxidized [2Fe-2S] ferredoxin + H2O (R13426, EC 1.14.15.46). Catalysed by 4-hydroxy-3-polyprenylbenzoate 5-hydroxylase / 2-methoxy-6-polyprenylphenol 4-hydroxylase: Kpol_2000p43.
(6) 2-Methoxy-6-all-trans-polyprenyl-1,4-benzoquinol => 5-Methoxy-2-methyl-3-(all-trans-polyprenyl)benzene-1,4-diol. S-Adenosyl-L-methionine + 2-Methoxy-6-all-trans-polyprenyl-1,4-benzoquinol <=> S-Adenosyl-L-homocysteine + 5-Methoxy-2-methyl-3-(all-trans-polyprenyl)benzene-1,4-diol (R09737, EC 2.1.1.201). Catalysed by 2-methoxy-6-polyprenyl-1,4-benzoquinol methylase: Kpol_541p11.
(7) 5-Methoxy-2-methyl-3-(all-trans-polyprenyl)benzene-1,4-diol <=> 2-Polyprenyl-3-methyl-6-methoxy-1,4-benzoquinone. Reaction R13456. No gene is listed for this step.
(8) 2-Polyprenyl-3-methyl-6-methoxy-1,4-benzoquinone => 2-Polyprenyl-3-methyl-5-hydroxy-6-methoxy-1,4-benzoquinone. 2-Polyprenyl-3-methyl-6-methoxy-1,4-benzoquinone + NADH + Oxygen <=> 2-Polyprenyl-3-methyl-5-hydroxy-6-methoxy-1,4-benzoquinone + NAD+ + H2O (R13408, EC 1.14.13.253). Catalysed by 3-demethoxyubiquinone 3-hydroxylase (NADH): Kpol_1062p21.
(9) 2-Polyprenyl-3-methyl-5-hydroxy-6-methoxy-1,4-benzoquinone <=> Ubiquinone. 2-Polyprenyl-3-methyl-5-hydroxy-6-methoxy-1,4-benzoquinone + S-Adenosyl-L-methionine <=> Ubiquinone + S-Adenosyl-L-homocysteine (R08781, EC 2.1.1.64). Catalysed by polyprenyldihydroxybenzoate methyltransferase / 3-demethylubiquinol 3-O-methyltransferase: Kpol_1053p29.

Further reactions
* Phylloquinone => Phylloquinol. Phylloquinone + NADH + H+ <=> Phylloquinol + NAD+ (R03816, EC 1.6.5.2). Catalysed by NAD(P)H dehydrogenase (quinone): Kpol_1028p84, Kpol_1050p8, Kpol_1061p8.
* Menaquinone => Menaquinol. Menaquinone + H+ + NADH <=> Menaquinol + NAD+ (R02964, EC 1.6.5.2). Catalysed by NAD(P)H dehydrogenase (quinone): Kpol_1028p84, Kpol_1050p8, Kpol_1061p8.
* L-Tyrosine => 3-(4-Hydroxyphenyl)pyruvate. L-Tyrosine + 2-Oxoglutarate <=> 3-(4-Hydroxyphenyl)pyruvate + L-Glutamate (R00734, EC 2.6.1.5, 2.6.1.57). Catalysed by aromatic amino acid aminotransferase I / 2-aminoadipate transaminase: Kpol_278p2.
* 2-Hexaprenyl-3-methyl-5-hydroxy-6-methoxy-1,4-benzoquinone => Ubiquinone. 2-Hexaprenyl-3-methyl-5-hydroxy-6-methoxy-1,4-benzoquinone + S-Adenosyl-L-methionine <=> Ubiquinone-6 + S-Adenosyl-L-homocysteine (R02175, EC 2.1.1.64). Catalysed by polyprenyldihydroxybenzoate methyltransferase / 3-demethylubiquinol 3-O-methyltransferase: Kpol_1053p29.
* S-Adenosyl-L-methionine + 3-Demethylubiquinone-9 <=> S-Adenosyl-L-homocysteine + Ubiquinone-9 (R07235, EC 2.1.1.64). Catalysed by polyprenyldihydroxybenzoate methyltransferase / 3-demethylubiquinol 3-O-methyltransferase: Kpol_1053p29.
* 2-Polyprenyl-6-methoxyphenol + Oxygen <=> 2-Polyprenyl-6-methoxy-1,4-benzoquinone + H2O (R08773, EC 1.14.13.-). Catalysed by 4-hydroxy-3-polyprenylbenzoate 5-hydroxylase / 2-methoxy-6-polyprenylphenol 4-hydroxylase: Kpol_2000p43.
* 2-Polyprenyl-6-methoxy-1,4-benzoquinone + S-Adenosyl-L-methionine <=> 2-Polyprenyl-3-methyl-6-methoxy-1,4-benzoquinone + S-Adenosyl-L-homocysteine (R08774). Catalysed by 2-methoxy-6-polyprenyl-1,4-benzoquinol methylase: Kpol_541p11.

Compounds on the reference map, across all species
L-Tyrosine; 4-Hydroxybenzoate; p-Coumaroyl-CoA; Chorismate; Geranyl diphosphate; Geranylgeranyl diphosphate; Ubiquinone; trans-Cinnamate; Homogentisate; 4-Coumarate; Menaquinone; Isochorismate; 3-(4-Hydroxyphenyl)pyruvate; all-trans-Hexaprenyl diphosphate; Ubiquinone-9; Phylloquinone; alpha-Tocopherol; gamma-Tocopherol; 2-Succinylbenzoate; 4-Hydroxybenzoyl-CoA; 2-Succinylbenzoyl-CoA; Phylloquinol; 1,4-Dihydroxy-2-naphthoate; 3-(4-Hydroxyphenyl)lactate; 3-Nonaprenyl-4-hydroxybenzoate; 4-(beta-D-Glucosyloxy)benzoate; all-trans-Nonaprenyl diphosphate; all-trans-Octaprenyl diphosphate; 3-Hexaprenyl-4,5-dihydroxybenzoate; 3-Hexaprenyl-4-hydroxy-5-methoxybenzoate; Phytyl diphosphate; 2-Hexaprenyl-6-methoxyphenol; 2-Hexaprenyl-6-methoxy-1,4-benzoquinone; 2-Hexaprenyl-3-methyl-6-methoxy-1,4-benzoquinone; 2-Hexaprenyl-3-methyl-5-hydroxy-6-methoxy-1,4-benzoquinone; 2-Polyprenylphenol; 3-Octaprenyl-4-hydroxybenzoate; 2-Octaprenylphenol; 2-Octaprenyl-6-hydroxyphenol; 2-Octaprenyl-6-methoxyphenol; 2-Octaprenyl-6-methoxy-1,4-benzoquinone; 2-Octaprenyl-3-methyl-6-methoxy-1,4-benzoquinone; 2-Octaprenyl-3-methyl-5-hydroxy-6-methoxy-1,4-benzoquinone; (1R,6R)-6-Hydroxy-2-succinylcyclohexa-2,4-diene-1-carboxylate; 2-Demethylmenaquinone; Menaquinol; all-trans-Polyprenyl diphosphate; 4-Hydroxy-3-polyprenylbenzoate; Vitamin K1 epoxide; Spirodilactone; Geranylhydroquinone; 2-Phytyl-1,4-naphthoquinone; 3-Hexaprenyl-4-hydroxybenzoate; delta-Tocopherol; beta-Tocopherol; alpha-Tocotrienol; beta-Tocotrienol; gamma-Tocotrienol; delta-Tocotrienol; 1,4-Dihydroxy-2-naphthoyl-CoA; 2-Methyl-6-phytylquinol; 2,3-Dimethyl-5-phytylquinol; 2-Succinyl-5-enolpyruvyl-6-hydroxy-3-cyclohexene-1-carboxylate; Plastoquinol-9; Futalosine; Dehypoxanthine futalosine; Cyclic dehypoxanthine futalosine; 1,4-Dihydroxy-6-naphthoate; Shikonin; all-trans-Decaprenyl diphosphate; 2-Polyprenyl-6-hydroxyphenol; 2-Polyprenyl-6-methoxyphenol; 3,4-Dihydroxy-5-polyprenylbenzoate; 3-Methoxy-4-hydroxy-5-polyprenylbenzoate; 2-Polyprenyl-6-methoxy-1,4-benzoquinone; 2-Polyprenyl-3-methyl-6-methoxy-1,4-benzoquinone; 2-Polyprenyl-3-methyl-5-hydroxy-6-methoxy-1,4-benzoquinone; Ubiquinone-6; Ubiquinone-8; 2-Methyl-6-solanyl-1,4-benzoquinol; Geranyl-hydroxybenzoate; 3''-Hydroxy-geranylhydroquinone; Deoxyshikonin; Dihydroechinofuran; Dihydroshikonofuran; 2,3-Epoxymenaquinone; 6-Geranylgeranyl-2-methylbenzene-1,4-diol; 6-Geranylgeranyl-2,3-dimethylbenzene-1,4-diol; 3-[(1-Carboxyvinyl)oxy]benzoate; 6-Amino-6-deoxyfutalosine

Modules complete in this genome
* Ubiquinone biosynthesis, eukaryotes, 4-hydroxybenzoate + polyprenyl-PP => ubiquinone (M00128)
